Phosphatidylethanolamine biosynthesis in Cylindrobasidium torrendii FP15055 ss-10

Class: Phospholipid metabolism. Proteins placed by automatic annotation (unreviewed entries).

Sub-pathway: phosphatidylethanolamine from CDP-diacylglycerol
Step 2 of 2: phosphatidylserine decarboxylase (EC 4.1.1.65). Genes: PSD1 (CYLTODRAFT_455086, A0A0D7B9C7), PSD2 (CYLTODRAFT_421485, A0A0D7BDF4)
  a 1,2-diacyl-sn-glycero-3-phospho-L-serine + H(+) = a 1,2-diacyl-sn-glycero-3-phosphoethanolamine + CO2 [RHEA:20828]

Not placed at a step:
Other members. Genes: CYLTODRAFT_395522 (A0A0D7BD08)
